Pathway: Aminoacyl-tRNA biosynthesis - Vitreoscilla sp. C1
KEGG pathway vit00970
Organism: Vitreoscilla sp. C1 (Prokaryotes > Bacteria > Betaproteobacteria > Vitreoscilla)
Projected from a reference pathway through KEGG orthologs, so not all of it need apply to this organism.
Class: Genetic Information Processing > Translation

## Reactions
  L-Asparaginyl-tRNA(Asn) => L-Aspartyl-tRNA(Asn). L-Asparaginyl-tRNA(Asn) + L-Glutamate + Orthophosphate + ADP <=> L-Aspartyl-tRNA(Asn) + L-Glutamine + ATP + H2O (R04212, EC 6.3.5.6). Catalysed by aspartyl-tRNA(Asn)/glutamyl-tRNA(Gln) amidotransferase subunit B: ADP71_08530.
  Glutaminyl-tRNA => L-Glutamyl-tRNA(Gln). Glutaminyl-tRNA + L-Glutamate + Orthophosphate + ADP <=> L-Glutamyl-tRNA(Gln) + L-Glutamine + ATP + H2O (R03905, EC 6.3.5.7). Catalysed by aspartyl-tRNA(Asn)/glutamyl-tRNA(Gln) amidotransferase subunit B: ADP71_08530.
  L-Glutamate => L-Glutamyl-tRNA(Glu). tRNA(Glu) + L-Glutamate + ATP <=> L-Glutamyl-tRNA(Glu) + Diphosphate + AMP (R05578, EC 6.1.1.17). Catalysed by glutamyl-tRNA synthetase: ADP71_01900.

## Other genes on the map
  ADP71_04560: tRNA-Ala [K14218]
  ADP71_09000: tRNA-Ala [K14218]
  ADP71_23320: tRNA-Ala [K14218]
  ADP71_24740: tRNA-Ala [K14218]
  ADP71_28800: tRNA-Ala [K14218]
  ADP71_29510: tRNA-Ala [K14218]
  ADP71_31100: tRNA-Ala [K14218]
  ADP71_33770: tRNA-Ala [K14218]
  ADP71_01160: tRNA-Arg [K14219]
  ADP71_04480: tRNA-Arg [K14219]
  ADP71_04620: tRNA-Arg [K14219]
  ADP71_16330: tRNA-Arg [K14219]
  ADP71_16350: tRNA-Arg [K14219]
  ADP71_16390: tRNA-Arg [K14219]
  ADP71_28720: tRNA-Arg [K14219]
  ADP71_00530: tRNA-Asn [K14220]
  ADP71_08260: tRNA-Asn [K14220]
  ADP71_08270: tRNA-Asn [K14220]
  ADP71_40170: tRNA-Asn [K14220]
  ADP71_11060: tRNA-Asp [K14221]
  ADP71_11080: tRNA-Asp [K14221]
  ADP71_11100: tRNA-Asp [K14221]
  ADP71_11120: tRNA-Asp [K14221]
  ADP71_11140: tRNA-Asp [K14221]
  ADP71_11160: tRNA-Asp [K14221]
  ADP71_11180: tRNA-Asp [K14221]
  ADP71_21070: tRNA-Cys [K14222]
  ADP71_26460: tRNA-Gln [K14223]
  ADP71_26470: tRNA-Gln [K14223]
  ADP71_04470: tRNA-Glu [K14224]
  ADP71_06060: tRNA-Glu [K14224]
  ADP71_16340: tRNA-Glu [K14224]
  ADP71_16360: tRNA-Glu [K14224]
  ADP71_16370: tRNA-Glu [K14224]
  ADP71_16380: tRNA-Glu [K14224]
  ADP71_16400: tRNA-Glu [K14224]
  ADP71_21080: tRNA-Gly [K14225]
  ADP71_21090: tRNA-Gly [K14225]
  ADP71_21100: tRNA-Gly [K14225]
  ADP71_21110: tRNA-Gly [K14225]
  ADP71_33000: tRNA-Gly [K14225]
  ADP71_01130: tRNA-His [K14226]
  ADP71_01150: tRNA-His [K14226]
  ADP71_04550: tRNA-Ile [K14227]
  ADP71_08990: tRNA-Ile [K14227]
  ADP71_23330: tRNA-Ile [K14227]
  ADP71_28810: tRNA-Ile [K14227]
  ADP71_29520: tRNA-Ile [K14227]
  ADP71_31090: tRNA-Ile [K14227]
  ADP71_33760: tRNA-Ile [K14227]
  ADP71_14910: tRNA-Leu [K14228]
  ADP71_18410: tRNA-Ser [K14228]
  ADP71_21060: tRNA-Leu [K14228]
  ADP71_31960: tRNA-Leu [K14228]
  ADP71_40770: tRNA-Leu [K14228]
  ADP71_00650: tRNA-Lys [K14229]
  ADP71_00660: tRNA-Lys [K14229]
  ADP71_18380: tRNA-Met [K14230]
  ADP71_25670: tRNA-Met [K14230]
  ADP71_25680: tRNA-Met [K14230]
  ADP71_31240: tRNA-Met [K14230]
  ADP71_31250: tRNA-Met [K14230]
  ADP71_24500: tRNA-Phe [K14231]
  ADP71_24510: tRNA-Phe [K14231]
  ADP71_01120: tRNA-Pro [K14232]
  ADP71_01140: tRNA-Pro [K14232]
  ADP71_01170: tRNA-Pro [K14232]
  ADP71_09320: tRNA-Ser [K14233]
  ADP71_23550: tRNA-Ser [K14233]
  ADP71_23820: tRNA-Ser [K14233]
  ADP71_26800: tRNA-Ser [K14233]
  ADP71_10490: tRNA-Thr [K14234]
  ADP71_10500: tRNA-Thr [K14234]
  ADP71_10510: tRNA-Thr [K14234]
  ADP71_10520: tRNA-Thr [K14234]
  ADP71_33010: tRNA-Thr [K14234]
  ADP71_33030: tRNA-Trp [K14235]
  ADP71_11570: tRNA-Tyr [K14236]
  ADP71_32990: tRNA-Tyr [K14236]
  ADP71_07480: tRNA-Val [K14237]
  ADP71_11050: tRNA-Val [K14237]
  ADP71_11070: tRNA-Val [K14237]
  ADP71_11090: tRNA-Val [K14237]
  ADP71_11110: tRNA-Val [K14237]
  ADP71_11130: tRNA-Val [K14237]
  ADP71_11150: tRNA-Val [K14237]
  ADP71_11170: tRNA-Val [K14237]
  ADP71_08500: subunit
  ADP71_08490: subunit
